Glycerophospholipid metabolism in Ostreococcus lucimarinus (strain CCE9901)
Subsystem of Path2Models BMID000000141000, a genome-scale metabolic model of Ostreococcus lucimarinus (strain CCE9901). It holds 24 reactions and 19 genes.
The model assigns no subsystems; reactions are grouped by the KEGG pathway of their KEGG reaction, so a group may be only a fragment of its pathway. Arrows are two-way because the pipeline did not curate directions.

1. CDP-diacylglycerol:myo-inositol 3-phosphatidyltransferase, EC 2.7.8.11
   H(+) + CMP + a 1-phosphatidyl-1D-myo-inositol ⇌ myo-inositol + a CDP-diacylglycerol  (intracellular)
   Genes: OSTLU_7533

2. CTP:phosphatidate cytidyltransferase, EC 2.7.7.41
   H(+) + diphosphate(3-) + a CDP-diacylglycerol ⇌ H(+) + a 1,2-diacylglycerol-3-phosphate + CTP(3-)  (intracellular)
   Genes: OSTLU_32481 or OSTLU_37424

3. 1,2-diacyl-sn-glycerol 3-phosphate phosphohydrolase, EC 3.1.3.4, 3.1.3.81
   1,2-diacyl-sn-glycerol + phosphate ⇌ a 1,2-diacylglycerol-3-phosphate + H2O  (intracellular)
   Genes: OSTLU_19583 or OSTLU_35343

4. acyl-CoA:1-acyl-sn-glycerol-3-phosphate 2-O-acyltransferase, EC 2.3.1.51
   a 1,2-diacylglycerol-3-phosphate + CoA ⇌ 1-acyl-sn-glycerol 3-phosphate + acyl-CoA  (intracellular)
   Genes: OSTLU_28292 or OSTLU_32744 or OSTLU_4077 or OSTLU_41292

5. acyl-CoA:sn-glycerol-3-phosphate 1-O-acyltransferase, EC 2.3.1.15
   CoA + 1-acyl-sn-glycerol 3-phosphate ⇌ acyl-CoA + sn-glycerol 3-phosphate(2-)  (intracellular)
   Genes: GpaT [OSTLU_119500] or OSTLU_51690

6. Acyl-CoA:1-acyl-sn-glycero-3-phosphocholine O-acyltransferase, EC 2.3.1.23, 2.3.1.51
   a 1,2-diacyl-sn-glycero-3-phosphocholine + CoA ⇌ acyl-CoA + 1-acylglycerophosphocholine  (intracellular)
   Genes: OSTLU_28292

7. Phosphatidylcholine 2-acylhydrolase, EC 3.1.1.4
   H(+) + fatty acid anion + 1-acylglycerophosphocholine ⇌ H(+) + a 1,2-diacyl-sn-glycero-3-phosphocholine + H2O  (intracellular)
   Genes: OSTLU_4077 or OSTLU_41292

8. 1-Acyl-sn-glycero-3-phosphocholine acylhydrolase, EC 3.1.1.4, 3.1.1.5
   H2O + 1-acylglycerophosphocholine ⇌ L-alpha-glycerophosphocholine + fatty acid anion  (intracellular)
   Genes: OSTLU_30628

9. Phosphatidylethanolamine 2-acylhydrolase, EC 3.1.1.4
   H2O + sn-glycero-3-phosphoethanolamine zwitterion ⇌ H(+) + fatty acid anion + 1-acyl-sn-glycero-3-phosphoethanolamine  (intracellular)
   Genes: OSTLU_4077 or OSTLU_41292

10. 1-Acyl-sn-glycero-3-phosphoethanolamine aldehydohydrolase, EC 3.1.1.5
   H2O + 1-acyl-sn-glycero-3-phosphoethanolamine ⇌ H(+) + sn-glycero-3-phosphoethanolamine zwitterion + fatty acid anion  (intracellular)
   Genes: OSTLU_30628

11. L-2-Lysophosphatidylethanolamine aldehydohydrolase, EC 3.1.1.5
   H2O + 2-acyl-sn-glycero-3-phosphoethanolamine ⇌ sn-glycero-3-phosphoethanolamine zwitterion + fatty acid anion  (intracellular)
   Genes: OSTLU_30628 or OSTLU_32853

12. R02744, EC 3.1.1.5
   H2O + 2-acylglycerophosphocholine ⇌ H(+) + L-alpha-glycerophosphocholine + fatty acid anion  (intracellular)
   Genes: OSTLU_30628 or OSTLU_32853

13. L-1-phosphatidylethanolamine:L-serine phosphatidyltransferase, EC 2.7.8.29
   ethanolamine + 3-sn-phosphatidyl-L-serine ⇌ sn-glycero-3-phosphoethanolamine zwitterion + L-serine  (intracellular)
   Genes: OSTLU_3295

14. Acyl-CoA:1-acyl-sn-glycero-3-phosphoethanolamine O-acyltransferase, EC 2.3.1.23, 2.3.1.51
   CoA + sn-glycero-3-phosphoethanolamine zwitterion ⇌ acyl-CoA + 1-acyl-sn-glycero-3-phosphoethanolamine  (intracellular)
   Genes: OSTLU_28292

15. acyl-CoA:1-acyl-sn-glycero-3-phosphoinositol O-acyltransferase, EC 2.3.1.-, 2.3.1.51
   CoA + a 1-phosphatidyl-1D-myo-inositol ⇌ acyl-CoA + 1-acylglycerophosphoinositol  (intracellular)
   Genes: OSTLU_28292

16. R09037, EC 2.3.1.-
   CoA + a cardiolipin ⇌ a monolysocardiolipin + acyl-CoA  (intracellular)
   Genes: OSTLU_7284 or OSTLU_7370

17. acyl-CoA:1-acyl-sn-glycero-3-phosphoglycerol O-acyltransferase, EC 2.3.1.-, 2.3.1.51
   CoA + sn-glycerol 3-phosphate(2-) ⇌ acyl-CoA + 1-acyl-sn-glycero-3-phosphoglycerol  (intracellular)
   Genes: OSTLU_28292

18. acyl-CoA:1-acyl-sn-glycero-3-phosphoserine O-acyltransferase, EC 2.3.1.-, 2.3.1.51
   CoA + 3-sn-phosphatidyl-L-serine ⇌ 1-acyl-sn-glycero-3-phosphoserine + acyl-CoA  (intracellular)
   Genes: OSTLU_28292

19. Phsophatidyl-L-serine carboxy-lyase, EC 4.1.1.65
   H(+) + 3-sn-phosphatidyl-L-serine ⇌ CO(2) + sn-glycero-3-phosphoethanolamine zwitterion  (intracellular)
   Genes: OSTLU_3295

20. sn-Glycerol-3-phosphate:(acceptor) 2-oxidoreductase, EC 1.1.5.3, 1.1.99.5
   H(+) + sn-glycerol 3-phosphate(2-) + FAD ⇌ H(+) + FADH2 + glycerone phosphate  (intracellular)
   Genes: OSTLU_30486

21. CDP-diacylglycerol:sn-glycerol-3-phosphate 3-phosphatidyltransferase, EC 2.7.8.5
   H(+) + CMP + 3-(3-sn-phosphatidyl)-sn-glycerol 1-phosphate ⇌ a CDP-diacylglycerol + sn-glycerol 3-phosphate(2-)  (intracellular)
   Genes: OSTLU_39077

22. ATP:1,2-diacylglycerol 3-phosphotransferase, EC 2.7.1.107
   H(+) + a 1,2-diacylglycerol-3-phosphate + ADP ⇌ ATP + 1,2-diacyl-sn-glycerol  (intracellular)
   Genes: OSTLU_35343 or OSTLU_19583

23. CTP:1,2-diacyl-sn-glycerol 3-phosphotransferase, EC 2.7.1.174
   H(+) + a 1,2-diacylglycerol-3-phosphate + CDP ⇌ 1,2-diacyl-sn-glycerol + CTP(3-)  (intracellular)
   Genes: OSTLU_19583 or OSTLU_35343

24. CTP:ethanolamine-phosphate cytidylyltransferase, EC 2.7.7.14
   H(+) + diphosphate(3-) + CDP-ethanolamine(1-) ⇌ H(+) + phosphoethanolamine + CTP(3-)  (intracellular)
   Genes: OSTLU_33520